Organism: Rattus norvegicus (translated from human by orthology)
Modification: phosphorylation
Evidence: text mining, prediction, high-throughput screens or automatic expansion of pathway diagrams; not curated as such by hand; the effect may be indirect

Proteins and sites reported downstream:
Gsk3b: Ser9 [REACH, Sparser; PMID 28957873]

Upstream protein: Rtca